Glycolysis in Trueperella pyogenes TP6375

Genome GCF_000612055.1 (Actinomycetota); 12 of 18 orthologous groups present.

- Pgi, Glucose-6-phosphate isomerase (COG0166; EC 5.3.1.9): CQ11_RS04175 (WP_025296195.1, 550 aa)
  alpha-D-glucose 6-phosphate = beta-D-fructose 6-phosphate
- PfkA, 6-phosphofructokinase, ATP- or PPi-dependent (COG0205; EC 2.7.1.11;EC 2.7.1.90): CQ11_RS00495 (WP_024964102.1, 373 aa), CQ11_RS01070 (WP_025295740.1, 406 aa), CQ11_RS04180 (WP_025296196.1, 756 aa)
  beta-D-fructose 6-phosphate + ATP = beta-D-fructose 1,6-bisphosphate + ADP + H(+); beta-D-fructose 6-phosphate + diphosphate = beta-D-fructose 1,6-bisphosphate + phosphate + H(+)
- RbsK, 6-phosphofructokinase, ribokinase family (COG0524; EC 2.7.1.11): CQ11_RS02890 (WP_025295998.1, 310 aa), CQ11_RS05550 (WP_025296383.1, 316 aa), CQ11_RS06790 (WP_025296570.1, 326 aa), CQ11_RS07790 (WP_025296724.1, 367 aa), CQ11_RS07940 (WP_025296749.1, 324 aa), CQ11_RS08860 (WP_038567446.1, 301 aa), CQ11_RS09175 (WP_025296944.1, 313 aa), CQ11_RS10460 (WP_025297144.1, 307 aa)
  beta-D-fructose 6-phosphate + ATP = beta-D-fructose 1,6-bisphosphate + ADP + H(+)
- Pfk2, ADP-dependent 6-phosphofructokinase (COG4809; EC 2.7.1.146): CQ11_RS09015 (WP_025296914.1, 398 aa)
  beta-D-fructose 6-phosphate + ADP = beta-D-fructose 1,6-bisphosphate + AMP + H(+)
- Fba, Fructose bisphosphate aldolase, class II (COG0191; EC 4.1.2.13): CQ11_RS08630 (WP_025296855.1, 340 aa), CQ11_RS09010 (WP_025296913.1, 286 aa)
  beta-D-fructose 1,6-bisphosphate = D-glyceraldehyde 3-phosphate + dihydroxyacetone phosphate
- FbaB, Fructose bisphosphate aldolase, class IA (COG1830; EC 4.1.2.13): CQ11_RS06795 (WP_025296571.1, 287 aa), CQ11_RS07130 (WP_025296626.1, 294 aa)
  beta-D-fructose 1,6-bisphosphate = D-glyceraldehyde 3-phosphate + dihydroxyacetone phosphate
- TpiA, Triosephosphate isomerase (COG0149; EC 5.3.1.1): CQ11_RS00430 (WP_024964089.1, 258 aa)
  D-glyceraldehyde 3-phosphate = dihydroxyacetone phosphate
- GapA, Glyceraldehyde-3-phosphate dehydrogenase (COG0057; EC 1.2.1.12): CQ11_RS00420 (WP_024964087.1, 334 aa)
  D-glyceraldehyde 3-phosphate + phosphate + NAD(+) = (2R)-3-phospho-glyceroyl phosphate + NADH + H(+)
- Pgk, 3-phosphoglycerate kinase (COG0126; EC 2.7.2.3): CQ11_RS00425 (WP_024964088.1, 397 aa)
  (2R)-3-phosphoglycerate + ATP = (2R)-3-phospho-glyceroyl phosphate + ADP
- GpmA, Phosphoglycerate mutase, BPG-dependent (COG0588; EC 5.4.2.11): CQ11_RS06515 (WP_025296524.1, 246 aa)
  (2R)-2-phosphoglycerate = (2R)-3-phosphoglycerate
- Eno, Enolase (COG0148; EC 4.2.1.11): CQ11_RS05665 (WP_024963940.1, 426 aa)
  (2R)-2-phosphoglycerate = phosphoenolpyruvate + H2O
- PykF, Pyruvate kinase (COG0469; EC 2.7.1.40): CQ11_RS00320 (WP_024964070.1, 472 aa)
  pyruvate + ATP = phosphoenolpyruvate + ADP + H(+)
Not found in this genome: Glk (COG0837), Hxk (COG5026), OxdD (COG2140), Fba1 (COG3588), GpmI (COG0696), ApgM (COG3635)
